Predicted complex B3GNT4-C2CD2L-MYRF-OR10J5 and others
Organism: Homo sapiens
Complex Portal accession: CPX-11207

Components:
1. C2CD2L (Phospholipid transfer protein C2CD2L, UniProt O14523)
2. TMEM97 (Sigma intracellular receptor 2, UniProt Q5BJF2)
3. TMTC2 (Protein O-mannosyl-transferase TMTC2, UniProt Q8N394)
4. OR10J5 (Olfactory receptor 10J5, UniProt Q8NHC4)
5. B3GNT4 (N-acetyllactosaminide beta-1,3-N-acetylglucosaminyltransferase 4, UniProt Q9C0J1)
6. PCDHB16 (Protocadherin beta-16, UniProt Q9NRJ7)
7. PCDHB8 (Protocadherin beta-8, UniProt Q9UN66)
8. PCDHB10 (Protocadherin beta-10, UniProt Q9UN67)
9. MYRF (Myelin regulatory factor, UniProt Q9Y2G1)
10. PCDHB9 (Protocadherin beta-9, UniProt Q9Y5E1)
11. PCDHB7 (Protocadherin beta-7, UniProt Q9Y5E2)
12. PCDHB5 (Protocadherin beta-5, UniProt Q9Y5E4)
13. PCDHB4 (Protocadherin beta-4, UniProt Q9Y5E5)
14. PCDHB3 (Protocadherin beta-3, UniProt Q9Y5E6)
15. PCDHB2 (Protocadherin beta-2, UniProt Q9Y5E7)
16. PCDHB13 (Protocadherin beta-13, UniProt Q9Y5F0)
17. PCDHGA6 (Protocadherin gamma-A6, UniProt Q9Y5G7)

hu.MAP: huMAP3_15258.1
Evidence: machine learning method evidence used in automatic assertion (ECO:0008004)